Flowering under drought stress

Organism: Oryza sativa aus subgroup
Source: Plant Reactome R-OKA-9928785

Inferred computationally, by protein orthology, from the curated rice pathway; names of forms and residue numbers follow that pathway's proteins.

Part of: Responses to stimuli: abiotic stimuli and stresses
Sub-pathways:
- Severe drought
- Mild drought

Members (sub-pathways included) (13): Os02t0104100-00, Os02t0610500-01, Os03t0309200-01, Os04t0348600-01, Os06t0142600-01, Os07t0261200-00, Os07t0695100-02, Os08t0430500-01, Os09t0456200-01, Os09t0513500-00, Os10t0463400-01, Os11t0293800-00, Os12t0232300-00